# Cytokine-cytokine receptor interaction - Molothrus aeneus (bronzed cowbird)
KEGG pathway maen04060
Organism: Molothrus aeneus (bronzed cowbird) (Eukaryotes > Animals > Birds > Passeriformes)
Genes are placed on KEGG's reference pathway by orthology. The organism may not use every step.
Only part of this genome's gene assignments is listed here.
Class: Environmental Information Processing > Signaling molecules and interaction

## Interactions and regulation (reference wiring, genes placed by orthology)
- 136565024 [CCL4] activates 136571444 [CCR5].
- IL12B/136556226 [IL12B] activates IL12RB2.
- IFNG activates the complex of IFNGR2 + IFNGR1.
- FASLG activates FAS.
- TGFB2 is linked to the complex of TGFBR1 + TGFBR2/136558953 [TGFBR2] (relation type not given).
- TGFB3 is linked to the complex of TGFBR1 + TGFBR2/136558953 [TGFBR2] and the complex of ACVRL1 + TGFBR2/136558953 [TGFBR2] (relation type not given).
- BMP2 activates the complex of BMPR1A + ACVR2A, the complex of BMPR1A + ACVR2B, the complex of BMPR1A + BMPR2, the complex of ACVR2A + BMPR1B, the complex of BMPR1B + ACVR2B and the complex of BMPR2 + BMPR1B.
- BMP4 activates the complex of BMPR1A + ACVR2A, the complex of BMPR1A + ACVR2B, the complex of BMPR1A + BMPR2, the complex of ACVR2A + BMPR1B, the complex of BMPR1B + ACVR2B and the complex of BMPR2 + BMPR1B.
- GDF5 activates the complex of BMPR1A + ACVR2A, the complex of BMPR1A + ACVR2B, the complex of BMPR1A + BMPR2, the complex of ACVR2A + BMPR1B, the complex of BMPR1B + ACVR2B and the complex of BMPR2 + BMPR1B.
- GDF6 activates the complex of BMPR1A + ACVR2A, the complex of BMPR1A + ACVR2B, the complex of BMPR1A + BMPR2, the complex of ACVR2A + BMPR1B, the complex of BMPR1B + ACVR2B and the complex of BMPR2 + BMPR1B.
- 136565025 [CCL5] activates 136571444 [CCR5].
- IL15 activates the complex of IL15RA + IL2RB.
- EBI3 activates IL6ST.
- IL1B activates the complex of IL1RAP + 136553598 [IL1R1] and IL1R2.
- TNFSF15 activates TNFRSF25.
- GDF2 is linked to the complex of ACVRL1 + ACVR2A and the complex of ACVRL1 + BMPR2 (relation type not given).
- INHA is linked to ACVR2A and ACVR2B (relation type not given).
- BMP3 is linked to ACVR2B (relation type not given).
- GDF7 activates the complex of BMPR1A + ACVR2A, the complex of BMPR1A + ACVR2B, the complex of BMPR1A + BMPR2, the complex of ACVR2A + BMPR1B, the complex of BMPR1B + ACVR2B and the complex of BMPR2 + BMPR1B.
- CNTF activates the complex of CNTFR + IL6ST.
- LIF activates IL6ST.
- IL18 activates IL18RAP.
- EDA activates EDAR.
- NGF activates NGFR.
- GDF10 is linked to the complex of ACVR1B + ACVR2A (relation type not given).
- GDF11 is linked to the complex of TGFBR1 + ACVR2A, the complex of TGFBR1 + ACVR2B, the complex of ACVR1B + ACVR2A and the complex of ACVR1B + ACVR2B (relation type not given).
- TNFSF11 activates TNFRSF11B and TNFRSF11A.
- INHBA is linked to the complex of ACVR1B + ACVR2A and the complex of ACVR1B + ACVR2B (relation type not given).
- NODAL is linked to the complex of ACVR1B + ACVR2A, the complex of ACVR1B + ACVR2B, the complex of ACVR1C + ACVR2A and the complex of ACVR1C + ACVR2B (relation type not given).
- MSTN activates the complex of TGFBR1 + ACVR2B and the complex of ACVR1B + ACVR2B.
- BMP5 activates ACVR2A, ACVR2B, BMPR2, the complex of BMPR1A + ACVR2A, the complex of BMPR1A + ACVR2B, the complex of BMPR1A + BMPR2, the complex of BMPR1B + ACVR2A, the complex of BMPR1B + ACVR2B and the complex of BMPR2 + BMPR1B.
- BMP6 activates ACVR2A, ACVR2B, BMPR2, the complex of BMPR1A + ACVR2A, the complex of BMPR1A + ACVR2B, the complex of BMPR1A + BMPR2, the complex of BMPR1B + ACVR2A, the complex of BMPR1B + ACVR2B and the complex of BMPR2 + BMPR1B.
- BMP7 activates ACVR2A, ACVR2B, BMPR2, the complex of BMPR1A + ACVR2A, the complex of BMPR1A + ACVR2B, the complex of BMPR1A + BMPR2, the complex of BMPR1B + ACVR2A, the complex of BMPR1B + ACVR2B and the complex of BMPR2 + BMPR1B.
- 136565898 [BMP8] activates ACVR2A, ACVR2B, BMPR2, the complex of BMPR1A + ACVR2A, the complex of BMPR1A + ACVR2B, the complex of BMPR1A + BMPR2, the complex of BMPR1B + ACVR2A, the complex of BMPR1B + ACVR2B and the complex of BMPR2 + BMPR1B.
- IL10 activates the complex of IL10RB + IL10RA.
- 136554146 [IL17F] activates the complex of IL17RA + IL17RC.
- GDF9 is linked to the complex of ACVR1B + BMPR2 (relation type not given).
- PRL/136556722 [PRL] activates PRLR.
- 136566372 [IL20] activates the complex of IL20RA + IL20RB and IL20RB.
- IL22 activates IL10RB.
- IL26 activates the complex of IL20RA + IL10RB.
- IL16 activates CD4.
- TNFSF13B activates TNFRSF17, TNFRSF13B and TNFRSF13C.
- AMH is linked to AMHR2 and the complex of BMPR1A + AMHR2 (relation type not given).
- LEP activates LEPR.
- CSF1 activates CSF1R.

## Genes
- NGF (136566361): nerve growth factor, beta [K02582]
- NGFR (136567498): tumor necrosis factor receptor superfamily member 16 [K02583]
- TNFRSF1A (136569186): tumor necrosis factor receptor superfamily member 1A [K03158]
- CD40 (136563934): tumor necrosis factor receptor superfamily member 5 [K03160]
- 136571444: C-C chemokine receptor type 5 [K04180]
- CCR6 (136553876): C-C chemokine receptor type 6 [K04181]
- CCR7 (136567224): C-C chemokine receptor type 7 [K04182]
- CCR10 (136567448): C-C chemokine receptor type 10 [K04185]
- ACKR4 (136560281): atypical chemokine receptor 4 [K04186]
- CXCR4 (136558818): C-X-C chemokine receptor type 4 [K04189]
- 136571480: CX3C chemokine receptor 1 [K04192]
- ACKR3 (136558800): C-X-C chemokine receptor type 7 (atypical chemokine receptor 3) [K04304]
- 136553598: interleukin 1 receptor type I [K04386]
- IL1R2 (136553599): interleukin 1 receptor type II [K04387]
- 136558953: TGF-beta receptor type-2 [K04388; EC 2.7.11.30]
- TGFBR2 (136571071): TGF-beta receptor type-2 [K04388; EC 2.7.11.30]
- FASLG (136559809): tumor necrosis factor ligand superfamily member 6 [K04389]
- FAS (136559532): tumor necrosis factor receptor superfamily member 6 [K04390]
- IL1B (136567730): interleukin 1 beta [K04519]
- BMP4 (136557966): bone morphogenetic protein 4 [K04662]
- BMP5 (136554086): bone morphogenetic protein 5 [K04663]
- GDF5 (136563964): growth differentiation factor 5 [K04664]
- AMH (136566919): anti-mullerian hormone [K04665]
- NODAL (136567712): nodal [K04666]
- INHBA (136561101): inhibin beta A chain [K04667]
- ACVR2A (136559065): activin receptor type-2A [K04670; EC 2.7.11.30]
- BMPR2 (136559097): bone morphogenetic protein receptor type-2 [K04671; EC 2.7.11.30]
- AMHR2 (136567931): anti-mullerian hormone receptor type-2 [K04672; EC 2.7.11.30]
- BMPR1A (136559513): bone morphogenetic protein receptor type-1A [K04673; EC 2.7.11.30]
- TGFBR1 (136561435): TGF-beta receptor type-1 [K04674; EC 2.7.11.30]
- IFNG (136556838): interferon gamma [K04687]
- TNFSF10 (136560539): tumor necrosis factor ligand superfamily member 10 [K04721]
- IL1RAP (136560785): interleukin 1 receptor accessory protein [K04723]
- CSF2RB (136556689): cytokine receptor common subunit beta [K04738]
- 136558950: C-X-C chemokine receptor type 2 [K05050]
- IL6R (136568247): interleukin 6 receptor [K05055]
- IL11RA (136568833): interleukin 11 receptor alpha [K05056]
- 136568767: oncostatin M receptor [K05057]
- CNTFR (136569118): ciliary neurotrophic factor receptor [K05059]
- IL6ST (136568677): interleukin 6 signal transducer [K05060]
- CSF3R (136565941): granulocyte colony-stimulating factor receptor [K05061]
- LEPR (136560024): leptin receptor [K05062]
- IL12RB2 (136559855): interleukin 12 receptor beta-2 [K05064]
- 136571225: granulocyte-macrophage colony-stimulating factor receptor alpha [K05066]
- IL5RA (136561822): interleukin 5 receptor alpha [K05067]
- IL2RB (136556564): interleukin 2 receptor beta [K05069]
- IL4R (136563325): interleukin 4 receptor [K05071]
- IL15RA (136557132): interleukin 15 receptor alpha [K05074]
- IL21R (136563326): interleukin 21 receptor [K05075]
- IL13RA1 (136562629): interleukin 13 receptor alpha-1 [K05076]
- IL13RA2 (136562743): interleukin 13 receptor alpha-2 [K05077]
- CRLF2 (136571228): thymic stromal-derived lymphopoietin receptor [K05078]
- GHR (136568683): growth hormone receptor [K05080]
- PRLR (136568914): prolactin receptor [K05081]
- MPL (136560270): thrombopoietin receptor [K05082]
- CSF1R (136562860): macrophage colony-stimulating factor 1 receptor [K05090; EC 2.7.10.1]
- IFNAR2 (136553809): interferon receptor 2 [K05131]
- IFNGR1 (136554694): interferon gamma receptor 1 [K05132]
- IFNGR2 (136553804): interferon gamma receptor 2 [K05133]
- IL10RA (136565714): interleukin 10 receptor alpha [K05134]
- IL10RB (136553808): interleukin 10 receptor beta [K05135]
- IL20RA (136553926): interleukin 20 receptor alpha [K05136]
- IL20RB (136563646): interleukin 20 receptor beta [K05137]
- 136565373: tumor necrosis factor receptor superfamily member 1B [K05141]
- TNFRSF8 (136565505): tumor necrosis factor receptor superfamily member 8 [K05145]
- TNFRSF9 (136565417): tumor necrosis factor receptor superfamily member 9 [K05146]
- TNFRSF11A (136553811): tumor necrosis factor receptor superfamily member 11A [K05147]
- TNFRSF11B (136555428): tumor necrosis factor receptor superfamily member 11B [K05148]
- TNFRSF13B (136563318): tumor necrosis factor receptor superfamily member 13B [K05150]
- TNFRSF13C (136557379): tumor necrosis factor receptor superfamily member 13C [K05151]
- TNFRSF17 (136563394): tumor necrosis factor receptor superfamily member 17 [K05153]
- TNFRSF19 (136553362): tumor necrosis factor receptor superfamily member 19 [K05155]
- RELT (136571454): tumor necrosis factor receptor superfamily member 19-like [K05156]
- TNFRSF25 (136565486): tumor necrosis factor receptor superfamily member 25 [K05160]
- EDAR (136571258): tumor necrosis factor receptor superfamily member EDAR [K05162]
- IL17RA (136557174): interleukin 17 receptor A [K05164]
- IL17RC (136561665): interleukin 17 receptor C [K05166]
- IL18RAP (136571246): interleukin 18 receptor accessory protein [K05174]
- LIF (136564470): leukemia inhibitory factor [K05419]
- CNTF (136557621): ciliary neurotrophic factor [K05420]
- LEP (136556858): leptin [K05424]
- 136556226: interleukin 12B [K05425]
- IL12B (136563153): interleukin 12B [K05425]
- IL7 (136554924): interleukin 7 [K05431]
- IL15 (136555882): interleukin 15 [K05433]
- PRL (136553486): prolactin [K05439]
- 136556722: prolactin [K05439]
- IL10 (136566368): interleukin 10 [K05443]
- IL22 (136557251): interleukin 22 [K05445]
- IL26 (136556411): interleukin 26 [K05446]
- CSF1 (136566188): macrophage colony-stimulating factor 1 [K05453]
- TNFSF11 (136571011): tumor necrosis factor ligand superfamily member 11 [K05473]
- TNFSF13B (136571217): tumor necrosis factor ligand superfamily member 13B [K05476]
- TNFSF15 (136564795): tumor necrosis factor ligand superfamily member 15 [K05478]
- EDA (136562574): ectodysplasin-A [K05480]
- IL18 (136565776): interleukin 18 [K05482]
- IL17B (136563141): interleukin 17B [K05490]
- IL17C (136561075): interleukin 17C [K05491]
- 136554146: interleukin 17F [K05494]
- BMP3 (136556227): bone morphogenetic protein 3 [K05496]
- MSTN (136558857): growth differentiation factor 8 [K05497]
- INHA (136559069): inhibin, alpha [K05500]
- GDF2 (136559694): growth differentiation factor 2 [K05503]
- CD4 (136569420): T-cell surface glycoprotein CD4 [K06454]
- CXCL14 (136562915): C-X-C motif chemokine 14 [K10033]
- 136565025: C-C motif chemokine 5 [K12499]
- 136565024: C-C motif chemokine 4 [K12964]
- TGFB2 (136554447): transforming growth factor beta-2 [K13376]
- TGFB3 (136557526): transforming growth factor beta-3 [K13377]
- ACVR1B (136567981): activin receptor type-1B [K13567; EC 2.7.11.30]
- ACVR1C (136558624): activin receptor type-1C [K13568; EC 2.7.11.30]
- BMPR1B (136555937): bone morphogenetic protein receptor type-1B [K13578; EC 2.7.11.30]
- ACVRL1 (136567977): activin receptor-like kinase 1 [K13594; EC 2.7.11.30]
- ACVR2B (136560871): activin receptor type-2B [K13596; EC 2.7.11.30]
- BMP6 (136562072): bone morphogenetic protein 6 [K16620]
- BMP7 (136563752): bone morphogenetic protein 7 [K16621]
- 136565898: bone morphogenetic protein 8 [K16622]
- GDF6 (136555220): growth differentiation factor 6 [K20012]
- GDF7 (136554042): growth differentiation factor 7 [K20013]
- BMP2 (136554202): bone morphogenetic protein 2 [K21283]
- IL16 (136562114): interleukin 16 [K22628]
- IL31RA (136568765): interleukin 31 receptor subunit alpha [K22630]
- 136566372: interleukin 20 [K22667]
- GDF9 (136562892): growth differentiation factor 9 [K22673]
- GDF10 (136559757): growth differentiation factor 10 [K22674]
- GDF11 (136567991): growth differentiation factor 11 [K22679]
- EBI3 (136566870): interleukin 27 subunit beta [K24476]
- RELL1 (136555656): RELT-like protein [K26541]
- RELL2 (136563005): RELT-like protein [K26541]
